Organism: Desulfolutivibrio sulfoxidireducens DSM 107105, genome GCF_013376475.1 (Thermodesulfobacteriota); 4 of 8 orthologous groups of one pathway present.

- MET3, Sulfate adenylyltransferase small subunit (COG2046; EC 2.7.7.4): GD604_RS04870 (WP_176637189.1, 567 aa), GD604_RS18195 (WP_176632804.1, 430 aa)
- CysC, Adenylylsulfate kinase (COG0529; EC 2.7.1.25): GD604_RS04870 (WP_176637189.1, 567 aa), GD604_RS11395 (WP_176630686.1, 188 aa)
- CysE, Serine acetyltransferase (COG1045; EC 2.3.1.30): GD604_RS06600 (WP_176631558.1, 344 aa)
- CysK, Cysteine synthase (COG0031; EC 2.5.1.47): GD604_RS06595 (WP_176637341.1, 311 aa), GD604_RS13505 (WP_176637834.1, 769 aa)
Not found in this genome: CysN (COG2895), CysH (COG0175), CysJ (COG0369), CysI (COG0155)

Pathway or system: Cysteine biosynthesis.
